MapMan bin: RNA processing > organelle machinery > pre-RNA splicing > plastidial RNA splicing > CFM-type splicing factor families > splicing factor (CFM3)
Species: Zea mays
Database: MapMan bin assignment (MapMan store resource 537)
Identifier: 16.6.1.1.1.4
Parent bin: RNA processing > organelle machinery > pre-RNA splicing > plastidial RNA splicing > CFM-type splicing factor families

Genes assigned to this bin (1):
- LOC100126360 (CRM family member 3)
